Lipoprotein biosynthesis (diacylglyceryl transfer) in Actinomadura meyerae

Class: Protein modification. Proteins placed by automatic annotation (unreviewed entries).

Member: phosphatidylglycerol--prolipoprotein diacylglyceryl transferase (EC 2.5.1.145). Genes: lgt (SAMN05443665_1001540, A0A239CR82)
  L-cysteinyl-[prolipoprotein] + a 1,2-diacyl-sn-glycero-3-phospho-(1'-sn-glycerol) = an S-1,2-diacyl-sn-glyceryl-L-cysteinyl-[prolipoprotein] + sn-glycerol 1-phosphate + H(+) [RHEA:56712]
